# Polyketide sugar unit biosynthesis - Riemerella anatipestifer ATCC 11845 = DSM 15868
KEGG pathway rai00523
Organism: Riemerella anatipestifer ATCC 11845 = DSM 15868 (Prokaryotes > Bacteria > Bacteroidota > Riemerella)
The steps and any description are KEGG's general ones. This genome's genes are matched to them by orthology.
Class: Metabolism > Metabolism of terpenoids and polyketides

## dTDP-L-Rha biosynthesis, Glc-1P => dTDP-L-Rha (module M00793, complete in this genome)
1) D-Glucose 1-phosphate => dTDP-glucose. dTTP + D-Glucose 1-phosphate <=> Diphosphate + dTDP-glucose (R02328, EC 2.7.7.24). Catalysed by glucose-1-phosphate thymidylyltransferase: RA0C_0972, RA0C_1728.
2) dTDP-glucose => dTDP-4-oxo-6-deoxy-D-glucose. dTDP-glucose <=> dTDP-4-oxo-6-deoxy-D-glucose + H2O (R06513, EC 4.2.1.46). Catalysed by dTDP-glucose 4,6-dehydratase: RA0C_0973.
3) dTDP-4-oxo-6-deoxy-D-glucose <=> dTDP-4-dehydro-beta-L-rhamnose (R06514, EC 5.1.3.13). Catalysed by dTDP-4-dehydrorhamnose 3,5-epimerase: RA0C_0974.
4) dTDP-4-dehydro-beta-L-rhamnose => dTDP-L-rhamnose. dTDP-L-rhamnose + NADP+ <=> dTDP-4-dehydro-beta-L-rhamnose + NADPH + H+ (R02777, EC 1.1.1.133). Catalysed by dTDP-4-dehydrorhamnose reductase: RA0C_1323.

## Compounds on the reference map, across all species
D-Glucose 1-phosphate; dTDP-4-dehydro-beta-L-rhamnose; dTDP-glucose; dTDP-6-deoxy-beta-L-talose; dTDP-L-rhamnose; dTDP-4-amino-4,6-dideoxy-D-glucose; dTDP-D-glucuronate; dTDP-3,4-dioxo-2,6-dideoxy-D-glucose; dTDP-D-fucose; dTDP-4-dimethylamino-4,6-dideoxy-5-C-methyl-D-allose; dTDP-4-oxo-5-C-methyl-L-rhamnose; dTDP-4-amino-4,6-dideoxy-5-C-methyl-D-allose; dTDP-4-oxo-6-deoxy-D-glucose; dTDP-3-oxo-6-deoxy-D-glucose; dTDP-3-oxo-4,6-dideoxy-D-glucose; dTDP-3-amino-3,4,6-trideoxy-D-glucose; dTDP-D-desosamine; dTDP-6-deoxy-D-allose; dTDP-3-methyl-4-oxo-2,6-dideoxy-L-allose; dTDP-L-mycarose; Maltol; dTDP-L-megosamine; dTDP-L-olivose; dTDP-L-oleandrose; dTDP-4-oxo-2,6-dideoxy-D-glucose; dTDP-3-amino-3,6-dideoxy-D-glucose; dTDP-4-oxo-6-deoxy-D-allose; dTDP-4-oxo-2,6-dideoxy-L-mannose; dTDP-4-oxo-2,6-dideoxy-D-allose; dTDP-D-mycaminose; dTDP-3-amino-2,3,6-trideoxy-4-keto-D-glucose; dTDP-5-dimethyl-L-lyxose; dTDP-3-oxo-2,6-dideoxy-D-glucose; dTDP-2,6-dideoxy-D-kanosamine; dTDP-D-angolosamine; dTDP-4-oxo-2,3,6-trideoxy-D-glucose; dTDP-4-amino-2,3,4,6-tetradeoxy-D-glucose; dTDP-D-forosamine; dTDP-3-methyl-4-oxo-2,6-dideoxy-D-glucose; dTDP-3-amino-3,6-dideoxy-alpha-D-galactopyranose; dTDP-3-dimethylamino-3,6-dideoxy-alpha-D-galactopyranose; dTDP-3-dehydro-6-deoxy-alpha-D-galactopyranose; dTDP-3-acetamido-3,6-dideoxy-alpha-D-galactopyranose; dTDP-alpha-D-fucofuranose; dTDP-3-O-methyl-4-oxo-2,6-dideoxy-L-mannose; dTDP-3-N,N-dimethylamino-2,3,6-trideoxy-4-keto-D-glucose; dTDP-3-N,N-dimethylamino-4-oxo-2,3,6-trideoxy-L-allose; dTDP-4-hydroxyamino-4,6-dideoxy-alpha-D-glucose; dTDP-4-deoxy-4-thio-alpha-D-digitoxose; dTDP-3-O-methyl-beta-L-rhamnose; dTDP-4-oxo-alpha-D-xylose; dTDP-4-oxo-2-deoxy-alpha-D-pentos-2-ene; dTDP-4-oxo-2-deoxy-beta-L-xylose; dTDP-4-amino-2,4-dideoxy-beta-L-xylose; dTDP-4-methylamino-2,4-dideoxy-beta-L-xylose; dTDP-4-ethylamino-3-O-methyl-2,4-dideoxy-L-threo-pentopyranose; dTDP-3-methyl-4-oxo-alpha-D-ribopyranose; dTDP-madurosamine

## Modules complete in this genome
dTDP-L-Rha biosynthesis, Glc-1P => dTDP-L-Rha (M00793)

## Related pathways
Novobiocin biosynthesis; Amino sugar and nucleotide sugar metabolism; Streptomycin biosynthesis
